# Carbon fixation in photosynthetic organisms - Bradyrhizobium ontarionense
KEGG pathway boy00710
Organism: Bradyrhizobium ontarionense (Prokaryotes > Bacteria > Alphaproteobacteria > Bradyrhizobium)
Genes are placed on KEGG's reference pathway by orthology. The organism may not use every step.
Only part of this genome's gene assignments is listed here.
Class: Metabolism > Energy metabolism

## CAM (Crassulacean acid metabolism), dark (module M00168, complete in this genome)
Step 1: Phosphoenolpyruvate + CO2 => Oxaloacetate. Orthophosphate + Oxaloacetate <=> H2O + Phosphoenolpyruvate + CO2 (R00345, EC 4.1.1.31). Catalysed by phosphoenolpyruvate carboxylase: ppc (LQG66_11460).
Step 2: Oxaloacetate => (S)-Malate. (S)-Malate + NAD+ <=> Oxaloacetate + NADH + H+ (R00342, EC 1.1.1.37). Catalysed by malate dehydrogenase: mdh (LQG66_21690).

## Reductive pentose phosphate cycle (Calvin cycle) (module M00165, partly present)
Step 1: CO2 + D-Ribulose 1,5-bisphosphate => 3-Phospho-D-glycerate. Reaction R00024.
Step 2: 3-Phospho-D-glycerate => 3-Phospho-D-glyceroyl phosphate. ATP + 3-Phospho-D-glycerate <=> ADP + 3-Phospho-D-glyceroyl phosphate (R01512, EC 2.7.2.3). Catalysed by phosphoglycerate kinase: LQG66_19185.
Step 3: 3-Phospho-D-glyceroyl phosphate => D-Glyceraldehyde 3-phosphate. D-Glyceraldehyde 3-phosphate + Orthophosphate + NAD+ <=> 3-Phospho-D-glyceroyl phosphate + NADH + H+ (R01061, EC 1.2.1.12). Catalysed by glyceraldehyde 3-phosphate dehydrogenase (phosphorylating): gap (LQG66_19175).
Step 4: D-Glyceraldehyde 3-phosphate <=> Glycerone phosphate (R01015, EC 5.3.1.1). Catalysed by triosephosphate isomerase (TIM): tpiA (LQG66_06605).
Step 5: D-Glyceraldehyde 3-phosphate + Glycerone phosphate => D-Fructose 1,6-bisphosphate. D-Fructose 1,6-bisphosphate <=> Glycerone phosphate + D-Glyceraldehyde 3-phosphate (R01068, EC 4.1.2.13). Catalysed by fructose-bisphosphate aldolase, class I: LQG66_19200; fructose-bisphosphate aldolase, class II: fba (LQG66_15790), fba (LQG66_19195).
Step 6: D-Fructose 1,6-bisphosphate => D-Fructose 6-phosphate. D-Fructose 1,6-bisphosphate + H2O <=> D-Fructose 6-phosphate + Orthophosphate (R00762, EC 3.1.3.11). Catalysed by fructose-1,6-bisphosphatase I: LQG66_15805; fructose-1,6-bisphosphatase II / sedoheptulose-1,7-bisphosphatase: glpX (LQG66_04325).
Step 7: D-Fructose 6-phosphate + D-Glyceraldehyde 3-phosphate => D-Erythrose 4-phosphate + D-Xylulose 5-phosphate. Reaction R01067.
Step 8: D-Erythrose 4-phosphate + Glycerone phosphate => Sedoheptulose 1,7-bisphosphate. Sedoheptulose 1,7-bisphosphate <=> Glycerone phosphate + D-Erythrose 4-phosphate (R01829, EC 4.1.2.13). Catalysed by fructose-bisphosphate aldolase, class I: LQG66_19200; fructose-bisphosphate aldolase, class II: fba.
Step 9: From the product of step 7: D-Erythrose 4-phosphate + D-Fructose 6-phosphate => Sedoheptulose 7-phosphate + D-Glyceraldehyde 3-phosphate. Sedoheptulose 7-phosphate + D-Glyceraldehyde 3-phosphate <=> D-Erythrose 4-phosphate + D-Fructose 6-phosphate (R08575, EC 2.2.1.2). Catalysed by transaldolase / glucose-6-phosphate isomerase: LQG66_32080.
Step 10: From the product of step 8: Sedoheptulose 1,7-bisphosphate => Sedoheptulose 7-phosphate. Sedoheptulose 1,7-bisphosphate + H2O <=> Sedoheptulose 7-phosphate + Orthophosphate (R01845, EC 3.1.3.11, 3.1.3.37). Catalysed by fructose-1,6-bisphosphatase II / sedoheptulose-1,7-bisphosphatase: glpX.
Step 11: Sedoheptulose 7-phosphate + D-Glyceraldehyde 3-phosphate => D-Ribose 5-phosphate + D-Xylulose 5-phosphate. Reaction R01641.
Step 12: D-Ribose 5-phosphate <=> D-Ribulose 5-phosphate (R01056, EC 5.3.1.6). Catalysed by ribose 5-phosphate isomerase A: rpiA (LQG66_00660); ribose 5-phosphate isomerase B: rpiB (LQG66_27695).
Step 13: From the product of step 11: D-Xylulose 5-phosphate => D-Ribulose 5-phosphate. D-Ribulose 5-phosphate <=> D-Xylulose 5-phosphate (R01529, EC 5.1.3.1). Catalysed by ribulose-phosphate 3-epimerase: rpe (LQG66_10405).
Step 14: D-Ribulose 5-phosphate => D-Ribulose 1,5-bisphosphate. Reaction R01523.

## Further reactions
- Pyruvate => Phosphoenolpyruvate. ATP + Pyruvate + Orthophosphate <=> AMP + Phosphoenolpyruvate + Diphosphate (R00206, EC 2.7.9.1). Catalysed by pyruvate, orthophosphate dikinase: ppdK (LQG66_13970), LQG66_29450.
- Oxaloacetate => Phosphoenolpyruvate. ATP + Oxaloacetate <=> ADP + Phosphoenolpyruvate + CO2 (R00341, EC 4.1.1.49). Catalysed by phosphoenolpyruvate carboxykinase (ATP): LQG66_25130.

## Modules complete in this genome
- CAM (Crassulacean acid metabolism), dark (M00168)
- CAM (Crassulacean acid metabolism), light (M00169)
